Organism: Propionispira arboris. Proteins placed by automatic annotation (unreviewed entries).

Sub-pathway: xanthine from guanine
Step 1 of 1: guanine deaminase (EC 3.5.4.3). Genes: SAMN05660742_107137 (A0A1H6YSY1)
  guanine + H2O + H(+) = xanthine + NH4(+) [RHEA:14665]

Pathway: guanine degradation (purine metabolism) in Propionispira arboris.
